A KEGG organism pathway
Organism: Pseudomonas fuscovaginae (Prokaryotes > Bacteria > other Gammaproteobacteria > Pseudomonas)
The steps and any description are KEGG's general ones. This genome's genes are matched to them by orthology.
Only part of this genome's gene assignments is listed here.

Reaction sequence 1
Step 1: D-Erythrose 4-phosphate <=> 4-Phospho-D-erythronate. D-Erythrose 4-phosphate + NAD+ + H2O <=> 4-Phospho-D-erythronate + NADH + H+ (R01825, EC 1.2.1.72). Catalysed by D-erythrose 4-phosphate dehydrogenase: epd (NLK61_15715).
Step 2: 4-Phospho-D-erythronate <=> 2-Oxo-3-hydroxy-4-phosphobutanoate. 4-Phospho-D-erythronate + NAD+ <=> 2-Oxo-3-hydroxy-4-phosphobutanoate + NADH + H+ (R04210, EC 1.1.1.290). Catalysed by erythronate-4-phosphate dehydrogenase: pdxB (NLK61_04490).
Step 3: 2-Oxo-3-hydroxy-4-phosphobutanoate <=> O-Phospho-4-hydroxy-L-threonine. O-Phospho-4-hydroxy-L-threonine + 2-Oxoglutarate <=> 2-Oxo-3-hydroxy-4-phosphobutanoate + L-Glutamate (R05085, EC 2.6.1.52). Catalysed by phosphoserine aminotransferase: serC (NLK61_22490).
Step 4: O-Phospho-4-hydroxy-L-threonine => 2-Amino-3-oxo-4-phosphonooxybutyrate. O-Phospho-4-hydroxy-L-threonine + NAD+ <=> 2-Amino-3-oxo-4-phosphonooxybutyrate + NADH + H+ (R05681, EC 1.1.1.262). Catalysed by 4-hydroxythreonine-4-phosphate dehydrogenase: pdxA (NLK61_16470).
Step 5: 2-Amino-3-oxo-4-phosphonooxybutyrate => 3-Amino-2-oxopropyl phosphate. 2-Amino-3-oxo-4-phosphonooxybutyrate <=> 3-Amino-2-oxopropyl phosphate + CO2 (R07406, EC 1.1.1.262). Catalysed by 4-hydroxythreonine-4-phosphate dehydrogenase: pdxA.
Step 6: 3-Amino-2-oxopropyl phosphate => Pyridoxine phosphate. 3-Amino-2-oxopropyl phosphate + 1-Deoxy-D-xylulose 5-phosphate <=> Pyridoxine phosphate + Orthophosphate + 2 H2O (R05838, EC 2.6.99.2). Catalysed by pyridoxine 5-phosphate synthase: pdxJ (NLK61_07785).
Step 7: Pyridoxine phosphate => Pyridoxal phosphate. Pyridoxine phosphate + Oxygen <=> Hydrogen peroxide + Pyridoxal phosphate (R00278, EC 1.4.3.5). Catalysed by pyridoxamine 5'-phosphate oxidase: pdxH (NLK61_19550).

Further reactions
O-Phospho-4-hydroxy-L-threonine => 4-Hydroxy-L-threonine. O-Phospho-4-hydroxy-L-threonine + H2O <=> 4-Hydroxy-L-threonine + Orthophosphate (R05086, EC 4.2.3.1). Catalysed by threonine synthase: thrC (NLK61_07670).
Pyridoxal => Pyridoxal phosphate. ATP + Pyridoxal <=> ADP + Pyridoxal phosphate (R00174, EC 2.7.1.35). Catalysed by pyridoxine kinase: pdxY (NLK61_13575).
Pyridoxine <=> Pyridoxal. Pyridoxine + Oxygen <=> Pyridoxal + Hydrogen peroxide (R01711, EC 1.4.3.5). Catalysed by pyridoxamine 5'-phosphate oxidase: pdxH.
Pyridoxine => Pyridoxine phosphate. ATP + Pyridoxine <=> ADP + Pyridoxine phosphate (R01909, EC 2.7.1.35). Catalysed by pyridoxine kinase: pdxY.
Pyridoxamine phosphate => Pyridoxal phosphate. Pyridoxamine phosphate + H2O + Oxygen <=> Pyridoxal phosphate + Ammonia + Hydrogen peroxide (R00277, EC 1.4.3.5). Catalysed by pyridoxamine 5'-phosphate oxidase: pdxH.
Pyridoxamine <=> Pyridoxal. Pyridoxamine + H2O + Oxygen <=> Pyridoxal + Ammonia + Hydrogen peroxide (R01710, EC 1.4.3.5). Catalysed by pyridoxamine 5'-phosphate oxidase: pdxH.
Pyridoxamine => Pyridoxamine phosphate. ATP + Pyridoxamine <=> ADP + Pyridoxamine phosphate (R02493, EC 2.7.1.35). Catalysed by pyridoxine kinase: pdxY.

Name of this pathway: Vitamin B6 metabolism - Pseudomonas fuscovaginae
KEGG pathway pfuv00750
Class: Metabolism > Metabolism of cofactors and vitamins

Modules complete in this genome
Pyridoxal phosphate biosynthesis, erythrose-4P => pyridoxal-P (M00124)
